A KEGG organism pathway
Organism: Candidatus Hydrogenisulfobacillus filiaventi (Prokaryotes > Bacteria > Clostridia > Hydrogenisulfobacillus)
The steps and any description are KEGG's general ones. This genome's genes are matched to them by orthology.

Reaction sequence 1
(1) Chorismate => Anthranilate. Chorismate + Ammonia <=> Anthranilate + Pyruvate + H2O (R00985, EC 4.1.3.27). Catalysed by anthranilate synthase component I: trpE (R50_1668); anthranilate synthase component II: pabA (R50_1667). Alternatively: Chorismate + L-Glutamine <=> Anthranilate + Pyruvate + L-Glutamate (R00986, EC 4.1.3.27). Catalysed by anthranilate synthase component I: trpE; anthranilate synthase component II: pabA.
(2) Anthranilate <=> N-(5-Phospho-D-ribosyl)anthranilate. N-(5-Phospho-D-ribosyl)anthranilate + Diphosphate <=> Anthranilate + 5-Phospho-alpha-D-ribose 1-diphosphate (R01073, EC 2.4.2.18). Catalysed by anthranilate phosphoribosyltransferase: trpD (R50_1666).
(3) N-(5-Phospho-D-ribosyl)anthranilate <=> 1-(2-Carboxyphenylamino)-1-deoxy-D-ribulose 5-phosphate (R03509, EC 5.3.1.24). Catalysed by phosphoribosylanthranilate isomerase: trpF (R50_1664).
(4) 1-(2-Carboxyphenylamino)-1-deoxy-D-ribulose 5-phosphate <=> Indoleglycerol phosphate. 1-(2-Carboxyphenylamino)-1-deoxy-D-ribulose 5-phosphate <=> Indoleglycerol phosphate + CO2 + H2O (R03508, EC 4.1.1.48). Catalysed by indole-3-glycerol phosphate synthase: trpC (R50_1665).
(5) Indoleglycerol phosphate <=> L-Tryptophan. L-Serine + Indoleglycerol phosphate <=> L-Tryptophan + D-Glyceraldehyde 3-phosphate + H2O (R02722, EC 4.2.1.20). Catalysed by tryptophan synthase alpha chain: trpA (R50_1662); tryptophan synthase beta chain: trpB (R50_1663).

Reaction sequence 2 (genes listed for only part of it)
(1) Phosphoenolpyruvate + D-Erythrose 4-phosphate => 2-Dehydro-3-deoxy-D-arabino-heptonate 7-phosphate. Phosphoenolpyruvate + D-Erythrose 4-phosphate + H2O <=> 2-Dehydro-3-deoxy-D-arabino-heptonate 7-phosphate + Orthophosphate (R01826, EC 2.5.1.54). Catalysed by 3-deoxy-7-phosphoheptulonate synthase: aroF (R50_1659).
(2) 2-Dehydro-3-deoxy-D-arabino-heptonate 7-phosphate => 3-Dehydroquinate. 2-Dehydro-3-deoxy-D-arabino-heptonate 7-phosphate <=> 3-Dehydroquinate + Orthophosphate (R03083, EC 4.2.3.4). Catalysed by 3-dehydroquinate synthase: aroB (R50_1420).
(3) 3-Dehydroquinate <=> 3-Dehydroshikimate. 3-Dehydroquinate <=> 3-Dehydroshikimate + H2O (R03084, EC 4.2.1.10). Catalysed by 3-dehydroquinate dehydratase II: yqhS (R50_1414).
(4) 3-Dehydroshikimate <=> Shikimate. Reaction R02413. No gene is listed for this step.
(5) Shikimate => Shikimate 3-phosphate. ATP + Shikimate <=> ADP + Shikimate 3-phosphate (R02412, EC 2.7.1.71). Catalysed by shikimate kinase: aroK (R50_1421).
(6) Shikimate 3-phosphate <=> 5-O-(1-Carboxyvinyl)-3-phosphoshikimate. Phosphoenolpyruvate + Shikimate 3-phosphate <=> Orthophosphate + 5-O-(1-Carboxyvinyl)-3-phosphoshikimate (R03460, EC 2.5.1.19). Catalysed by 3-phosphoshikimate 1-carboxyvinyltransferase: aroA (R50_1657).
(7) 5-O-(1-Carboxyvinyl)-3-phosphoshikimate => Chorismate. 5-O-(1-Carboxyvinyl)-3-phosphoshikimate <=> Chorismate + Orthophosphate (R01714, EC 4.2.3.5). Catalysed by chorismate synthase: aroF (R50_1422).

Reaction sequence 3
(1) Chorismate <=> Prephenate (R01715, EC 5.4.99.5). Catalysed by chorismate mutase: aroH (R50_1209).
(2) Prephenate => Phenylpyruvate. Prephenate <=> Phenylpyruvate + H2O + CO2 (R01373, EC 4.2.1.51). Catalysed by prephenate dehydratase: R50_0817.
(3) Phenylpyruvate <=> L-Phenylalanine. L-Phenylalanine + 2-Oxoglutarate <=> Phenylpyruvate + L-Glutamate (R00694, EC 2.6.1.1, 2.6.1.9). Catalysed by aspartate aminotransferase: aspC (R50_1006); histidinol-phosphate aminotransferase: R50_0081, hisC (R50_0732).

Reaction sequence 4
(1) Chorismate <=> Prephenate. Reaction R01715 (aroH), as in step 1 of reaction sequence 3.
(2) Prephenate <=> 3-(4-Hydroxyphenyl)pyruvate. Prephenate + NAD+ <=> 3-(4-Hydroxyphenyl)pyruvate + CO2 + NADH + H+ (R01728, EC 1.3.1.12). Catalysed by prephenate dehydrogenase: R50_1658.
(3) 3-(4-Hydroxyphenyl)pyruvate <=> L-Tyrosine. L-Tyrosine + 2-Oxoglutarate <=> 3-(4-Hydroxyphenyl)pyruvate + L-Glutamate (R00734, EC 2.6.1.1, 2.6.1.9). Catalysed by aspartate aminotransferase: aspC; histidinol-phosphate aminotransferase: R50_0081, hisC.

Further reactions
  L-Arogenate => L-Phenylalanine. L-Arogenate <=> L-Phenylalanine + H2O + CO2 (R00691, EC 4.2.1.51). Catalysed by prephenate dehydratase: R50_0817.
  Indoleglycerol phosphate <=> Indole. Indoleglycerol phosphate <=> Indole + D-Glyceraldehyde 3-phosphate (R02340, EC 4.2.1.20). Catalysed by tryptophan synthase alpha chain: trpA; tryptophan synthase beta chain: trpB.
  Indole => L-Tryptophan. L-Serine + Indole <=> L-Tryptophan + H2O (R00674, EC 4.2.1.20). Catalysed by tryptophan synthase alpha chain: trpA; tryptophan synthase beta chain: trpB.

The pathway described above: Phenylalanine, tyrosine and tryptophan biosynthesis - Candidatus Hydrogenisulfobacillus filiaventi
KEGG pathway hfv00400
Class: Metabolism > Amino acid metabolism

Modules complete in this genome
  Tryptophan biosynthesis, chorismate => tryptophan (M00023)
